Pathway: Acarbose and validamycin biosynthesis - Pseudomonas mediterranea
KEGG pathway pmed00525
Organism: Pseudomonas mediterranea (Prokaryotes > Bacteria > other Gammaproteobacteria > Pseudomonas)
Genes are placed on KEGG's reference pathway by orthology. The organism may not use every step.
Class: Metabolism > Biosynthesis of other secondary metabolites

Reactions:
- D-Glucose 1-phosphate => dTDP-glucose. dTTP + D-Glucose 1-phosphate <=> Diphosphate + dTDP-glucose (R02328, EC 2.7.7.24). Catalysed by glucose-1-phosphate thymidylyltransferase: rfbA (E3Z27_01455).
- dTDP-glucose => dTDP-4-oxo-6-deoxy-D-glucose. dTDP-glucose <=> dTDP-4-oxo-6-deoxy-D-glucose + H2O (R06513, EC 4.2.1.46). Catalysed by dTDP-glucose 4,6-dehydratase: rfbB (E3Z27_01460).
